Organism: Eragrostis curvula
Source: MapMan bin assignment (PLAZA 5.0)

Regulatory (27):
EJB05_02298, EJB05_02933, EJB05_16988, EJB05_21469, EJB05_28292, EJB05_28303, EJB05_29456, EJB05_31923, EJB05_31924, EJB05_32481, EJB05_32616, EJB05_36793, EJB05_37975, EJB05_38120, EJB05_38993, EJB05_41215, EJB05_42167, EJB05_42538, EJB05_44933, EJB05_44940, EJB05_44947, EJB05_44949, EJB05_46118, EJB05_49300, EJB05_49302,
EJB05_55586, EJB05_55588

MapMan bin: Multi-process regulation > PEB protein-dependent signalling
Identifier: 27.8
Parent bin: Multi-process regulation
Child terms with annotated genes: Multi-process regulation > PEB protein-dependent signalling > regulatory protein (PEBP) (27)
